L-phenylalanine biosynthesis in Microbacterium oryzae

Class: Amino-acid biosynthesis. Proteins placed by automatic annotation (unreviewed entries).

Sub-pathway: phenylpyruvate from prephenate
Step 1 of 1: prephenate dehydratase (EC 4.2.1.51). Genes: pheA (D7D94_08675, A0A6I6DS16)
  prephenate + H(+) = 3-phenylpyruvate + CO2 + H2O [RHEA:21648]
